Methane metabolism - Hyphobacterium sp. CCMP332
KEGG pathway hyt00680
Organism: Hyphobacterium sp. CCMP332 (Prokaryotes > Bacteria > Alphaproteobacteria > Hyphobacterium)
Genes are placed on KEGG's reference pathway by orthology. The organism may not use every step.
Class: Metabolism > Energy metabolism

Methane is metabolized principally by methanotrophs and methanogens in the global carbon cycle. Methanotrophs consume methane as the only source of carbon, while methanogens produce methane as a metabolic byproduct. Methylotrophs, which are microorganisms that can obtain energy for growth by oxidizing one-carbon compounds, such as methanol and methane, are situated between methanotrophs and methanogens. Methanogens can obtain energy for growth by converting a limited number of substrates to methane under anaerobic conditions. Three types of methanogenic pathways are known: CO2 to methane, methanol to methane, and acetate to methane. Methanogens use 2-mercaptoethanesulfonate (CoM; coenzyme M) as the terminal methyl carrier in methanogenesis and have four enzymes for CoM biosynthesis. Coenzyme B-Coenzyme M heterodisulfide reductase (Hdr), requiring for the final reaction steps of methanogenic pathway, is divided into two types: cytoplasmic HdrABC in most methanogens and membrane-bound HdrED in Methanosarcina species. In methanotrophs and methyltrophs methane is oxidized to form formaldehyde, which is at the diverging point for further oxidation to CO2 for energy source and assimilation for biosynthesis. There are three pathways that convert formaldehyde to C2 or C3 compounds: serine pathway, ribulose monophosphate pathway, and xylulose monophosphate pathway. The first two pathways are found in prokaryotes and the third is found in yeast. As a special case of methylotrophs, various amines can be used as carbon sources in trimethylamine metabolism.

## Serine biosynthesis, glycerate-3P => serine (module M00020, complete in this genome)
(1) 3-Phospho-D-glycerate => 3-Phosphonooxypyruvate. 3-Phospho-D-glycerate + NAD+ <=> 3-Phosphonooxypyruvate + NADH + H+ (R01513, EC 1.1.1.95). Catalysed by D-3-phosphoglycerate dehydrogenase / 2-oxoglutarate reductase: serA (HXX25_10395).
(2) 3-Phosphonooxypyruvate => O-Phospho-L-serine. O-Phospho-L-serine + 2-Oxoglutarate <=> 3-Phosphonooxypyruvate + L-Glutamate (R04173, EC 2.6.1.52). Catalysed by phosphoserine aminotransferase: HXX25_00540.
(3) O-Phospho-L-serine => L-Serine. O-Phospho-L-serine + H2O <=> L-Serine + Orthophosphate (R00582, EC 3.1.3.3). Catalysed by phosphoserine phosphatase: HXX25_10390.

## Further reactions
  Glycine => L-Serine. 5,10-Methylenetetrahydrofolate + Glycine + H2O <=> Tetrahydrofolate + L-Serine (R00945, EC 2.1.2.1). Catalysed by glycine hydroxymethyltransferase: HXX25_05170.
  2-Phospho-D-glycerate <=> Phosphoenolpyruvate. 2-Phospho-D-glycerate <=> Phosphoenolpyruvate + H2O (R00658, EC 4.2.1.11). Catalysed by enolase 1/2/3: eno (HXX25_04615).
  Oxaloacetate => (S)-Malate. (S)-Malate + NAD+ <=> Oxaloacetate + NADH + H+ (R00342, EC 1.1.1.37). Catalysed by malate dehydrogenase: mdh (HXX25_12710).
  Acetate <=> Acetyl-CoA. ATP + Acetate + CoA <=> AMP + Diphosphate + Acetyl-CoA (R00235, EC 6.2.1.1). Catalysed by acetyl-CoA synthetase: acs (HXX25_11710).
  (2R)-3-Sulfolactate => 3-Sulfopyruvate. (2R)-3-Sulfolactate + NAD+ <=> 3-Sulfopyruvate + NADH + H+ (R07136, EC 1.1.1.37). Catalysed by malate dehydrogenase: mdh.
  Glycerone phosphate <=> D-Fructose 1,6-bisphosphate. D-Fructose 1,6-bisphosphate <=> Glycerone phosphate + D-Glyceraldehyde 3-phosphate (R01068, EC 4.1.2.13). Catalysed by fructose-bisphosphate aldolase, class I: HXX25_09760.
  D-Fructose 1,6-bisphosphate => D-Fructose 6-phosphate. D-Fructose 1,6-bisphosphate + H2O <=> D-Fructose 6-phosphate + Orthophosphate (R00762, EC 3.1.3.11). Catalysed by fructose-1,6-bisphosphatase II / sedoheptulose-1,7-bisphosphatase: glpX (HXX25_05010).
  L-Serine => 5,10-Methylenetetrahydromethanopterin. L-Serine + 5,6,7,8-Tetrahydromethanopterin <=> 5,10-Methylenetetrahydromethanopterin + Glycine + H2O (R09099, EC 2.1.2.1). Catalysed by glycine hydroxymethyltransferase: HXX25_05170.
  2-Phospho-D-glycerate <=> 3-Phospho-D-glycerate (R01518, EC 5.4.2.11). Catalysed by 2,3-bisphosphoglycerate-dependent phosphoglycerate mutase: gpmA (HXX25_00055); 2,3-bisphosphoglycerate-dependent phosphoglycerate mutase: HXX25_10995.
  S-(Hydroxymethyl)glutathione => S-Formylglutathione. S-(Hydroxymethyl)glutathione + NAD+ <=> S-Formylglutathione + NADH + H+ (R06983, EC 1.1.1.284). Catalysed by S-(hydroxymethyl)glutathione dehydrogenase / alcohol dehydrogenase: HXX25_10000.
  S-Formylglutathione => Formate. S-Formylglutathione + H2O <=> Formate + Glutathione (R00527, EC 3.1.2.12). Catalysed by S-formylglutathione hydrolase: fghA (HXX25_09990).

## Compounds on the reference map, across all species
CO2; Pyruvate; Acetyl-CoA; Acetate; Oxaloacetate; Glycine; Glyoxylate; Formate; L-Serine; Formaldehyde; Phosphoenolpyruvate; L-Tyrosine; D-Fructose 6-phosphate; Tetrahydrofolate; Glycerone phosphate; D-Glyceraldehyde 3-phosphate; Methanol; 5,10-Methylenetetrahydrofolate; (S)-Malate; Hydroxypyruvate; Glycerone; 3-Phospho-D-glycerate; D-Ribulose 5-phosphate; Methylamine; Acetyl phosphate; D-Xylulose 5-phosphate; CO; D-Glycerate; 2-Oxoadipate; D-Fructose 1,6-bisphosphate; Tyramine; Dimethylamine; Trimethylamine; Sulfoacetaldehyde; 2-Phospho-D-glycerate; Methanofuran; Coenzyme F420; Formylmethanofuran; O-Phospho-L-serine; S-Formylglutathione; N-Methyl-L-glutamate; Reduced coenzyme F420; Trimethylamine N-oxide; 5,6,7,8-Tetrahydromethanopterin; 5-Formyl-5,6,7,8-tetrahydromethanopterin; Methane; 3-Phosphonooxypyruvate; Coenzyme M; 2-(Methylthio)ethanesulfonate; 5,10-Methenyltetrahydromethanopterin; L-Malyl-CoA; 5,10-Methylenetetrahydromethanopterin; 5-Methyl-5,6,7,8-tetrahydromethanopterin; Coenzyme B; 5-Amino-6-(1-D-ribitylamino)uracil; Coenzyme M 7-mercaptoheptanoylthreonine-phosphate heterodisulfide; 3-Sulfopyruvate; D-arabino-Hex-3-ulose 6-phosphate; (2R)-O-Phospho-3-sulfolactate; (2R)-3-Sulfolactate; S-(Hydroxymethyl)glutathione; (R)-(Homo)2-citrate; 2-Oxopimelate; 2-Oxosuberate; 7-Oxoheptanoic acid; 7-Mercaptoheptanoic acid; 7-Mercaptoheptanoylthreonine; (-)-threo-Iso(homo)2-citrate; (R)-(Homo)3-citrate; (-)-threo-Iso(homo)3-citrate; 5-Methyl-H4SPT; Tetrahydrosarcinapterin; Coenzyme F420-3; Coenzyme F420-1; Coenzyme F420-0; 7,8-Didemethyl-8-hydroxy-5-deazariboflavin; (2S)-Lactyl-2-diphospho-5'-guanosine; (2S)-2-Phospholactate; cis-(Homo)2-aconitate; cis-(Homo)3-aconitate; gamma-Glutamyltyramine; (5-Formylfuran-3-yl)methyl phosphate; [5-(Aminomethyl)furan-3-yl]methyl phosphate; [5-(Aminomethyl)furan-3-yl]methyl diphosphate; (4-{4-[2-(gamma-L-Glutamylamino)ethyl]phenoxymethyl}furan-2-yl)methanamine; 5-Amino-5-(4-hydroxybenzyl)-6-(D-ribitylimino)-5,6-dihydrouracil; Dehydro coenzyme F420-0; Enolpyruvoyl-2-diphospho-5'-guanosine

## Modules complete in this genome
  Serine biosynthesis, glycerate-3P => serine (M00020)

## Related pathways
  Glycolysis / Gluconeogenesis; Pentose phosphate pathway; Glycine, serine and threonine metabolism; Lysine biosynthesis; Glyoxylate and dicarboxylate metabolism; Other carbon fixation pathways; Riboflavin metabolism; Folate biosynthesis; Nitrogen metabolism; Sulfur metabolism
